L-proline biosynthesis in Methyloceanibacter methanicus

Class: Amino-acid biosynthesis. Proteins placed by automatic annotation (unreviewed entries).

Sub-pathway: L-glutamate 5-semialdehyde from L-glutamate
Step 1 of 2: glutamate 5-kinase (EC 2.7.2.11). Genes: proB (AUC68_14845, A0A1E3W4A1)
  L-glutamate + ATP = L-glutamyl 5-phosphate + ADP [RHEA:14877]
Step 2 of 2: glutamate-5-semialdehyde dehydrogenase (EC 1.2.1.41). Genes: proA (AUC68_14850, A0A1E3W543)
  L-glutamate 5-semialdehyde + phosphate + NADP(+) = L-glutamyl 5-phosphate + NADPH + H(+) [RHEA:19541]

Sub-pathway: L-proline from L-glutamate 5-semialdehyde
Step 1 of 1: pyrroline-5-carboxylate reductase (EC 1.5.1.2). Genes: proC (AUC68_03525, A0A1E3W313)
  L-proline + NAD(+) = (S)-1-pyrroline-5-carboxylate + NADH + 2 H(+) [RHEA:14105]
  L-proline + NADP(+) = (S)-1-pyrroline-5-carboxylate + NADPH + 2 H(+) [RHEA:14109]
